Lipoic acid metabolism - Capricornis sumatraensis (Sumatran serow)
KEGG pathway csum00785
Organism: Capricornis sumatraensis (Sumatran serow) (Eukaryotes > Animals > Mammals > Artiodactyla)
Derived from the reference map by orthology, which does not show that the pathway is active here.
Class: Metabolism > Metabolism of cofactors and vitamins

[Pyruvate oxidation, pyruvate => acetyl-CoA (module M00307, complete in this genome)]
1) Pyruvate + Thiamin diphosphate => 2-(alpha-Hydroxyethyl)thiamine diphosphate. Pyruvate + Thiamin diphosphate <=> 2-(alpha-Hydroxyethyl)thiamine diphosphate + CO2 (R00014, EC 1.2.4.1). Catalysed by pyruvate dehydrogenase E1 component subunit alpha: PDHA1 (138071351), PDHA2 (138082383); pyruvate dehydrogenase E1 component subunit beta: PDHB (138087120).
2) 2-(alpha-Hydroxyethyl)thiamine diphosphate + Enzyme N6-(lipoyl)lysine <=> [Dihydrolipoyllysine-residue acetyltransferase] S-acetyldihydrolipoyllysine + Thiamin diphosphate (R03270, EC 1.2.4.1). Catalysed by pyruvate dehydrogenase E1 component subunit alpha: PDHA1, PDHA2; pyruvate dehydrogenase E1 component subunit beta: PDHB.
3) [Dihydrolipoyllysine-residue acetyltransferase] S-acetyldihydrolipoyllysine => Acetyl-CoA + Enzyme N6-(dihydrolipoyl)lysine. Acetyl-CoA + Enzyme N6-(dihydrolipoyl)lysine <=> CoA + [Dihydrolipoyllysine-residue acetyltransferase] S-acetyldihydrolipoyllysine (R02569, EC 2.3.1.12). Catalysed by pyruvate dehydrogenase E2 component (dihydrolipoyllysine-residue acetyltransferase): DLAT (138092383).
* Alternative to steps 1-3: Pyruvate => Acetyl-CoA. Pyruvate + CoA + NAD+ <=> Acetyl-CoA + CO2 + NADH + H+ (R00209, EC 1.2.1.104). Catalysed by pyruvate dehydrogenase E1 component subunit alpha: PDHA1, PDHA2; pyruvate dehydrogenase E1 component subunit beta: PDHB; dihydrolipoyl dehydrogenase: DLD (138079669); pyruvate dehydrogenase E2 component (dihydrolipoyllysine-residue acetyltransferase): DLAT.
4) Enzyme N6-(dihydrolipoyl)lysine <=> Enzyme N6-(lipoyl)lysine. Enzyme N6-(dihydrolipoyl)lysine + NAD+ <=> Enzyme N6-(lipoyl)lysine + NADH + H+ (R07618, EC 1.8.1.4). Catalysed by dihydrolipoyl dehydrogenase: DLD.

[Glycine cleavage system (module M00621, complete in this genome)]
1) Glycine + Lipoylprotein <=> [Protein]-S8-aminomethyldihydrolipoyllysine + CO2 (R03425, EC 1.4.4.2). Catalysed by glycine cleavage system P protein (glycine dehydrogenase): GLDC (138080961).
2) [Protein]-S8-aminomethyldihydrolipoyllysine + Tetrahydrofolate <=> Dihydrolipoylprotein + 5,10-Methylenetetrahydrofolate + Ammonia (R04125, EC 2.1.2.10). Catalysed by glycine cleavage system T protein (aminomethyltransferase): AMT (138086956).
3) Dihydrolipoylprotein <=> Lipoylprotein. Dihydrolipoylprotein + NAD+ <=> Lipoylprotein + NADH + H+ (R03815, EC 1.8.1.4). Catalysed by dihydrolipoyl dehydrogenase: DLD.
4) From the substrate of step 2: Glycine + Tetrahydrofolate => Ammonia + 5,10-Methylenetetrahydrofolate. Glycine + Tetrahydrofolate + NAD+ <=> 5,10-Methylenetetrahydrofolate + Ammonia + CO2 + NADH + H+ (R01221, EC 1.4.1.27). Catalysed by glycine cleavage system P protein (glycine dehydrogenase): GLDC; dihydrolipoyl dehydrogenase: DLD; glycine cleavage system T protein (aminomethyltransferase): AMT.

[Lipoic acid biosynthesis, animals and bacteria, octanoyl-ACP => dihydrolipoyl-H => dihydrolipoyl-E2 (module M00883, complete in this genome)]
1) Octanoyl-[acp] => [Glycine cleavage system H]-N6-octanoyl-L-lysine. Octanoyl-[acp] + Glycine cleavage system H <=> [Glycine cleavage system H]-N6-octanoyl-L-lysine + Acyl-carrier protein (R12428, EC 2.3.1.181). Catalysed by lipoyl(octanoyl) transferase 2: LIPT2 (138093138).
2) [Glycine cleavage system H]-N6-octanoyl-L-lysine => Dihydrolipoylprotein. [Glycine cleavage system H]-N6-octanoyl-L-lysine + [Fe-S] cluster scaffold protein carrying a [4Fe-4S]2+ cluster + 2 S-Adenosyl-L-methionine + 2 Reduced [2Fe-2S] ferredoxin + 8 H+ <=> Dihydrolipoylprotein + [Fe-S] cluster scaffold protein + 2 Hydrogen sulfide + 4 Fe2+ + 2 L-Methionine + 2 5'-Deoxyadenosine + 2 Oxidized [2Fe-2S] ferredoxin (R12424, EC 2.8.1.8). Catalysed by lipoyl synthase: LIAS (138081992).
3) Dihydrolipoylprotein => Enzyme N6-(dihydrolipoyl)lysine. Dihydrolipoylprotein + Lipoyl-carrier protein E2 <=> Glycine cleavage system H + Enzyme N6-(dihydrolipoyl)lysine (R12432, EC 2.3.1.204). Catalysed by lipoyltransferase 1: LIPT1 (138085200).

[Lipoic acid biosynthesis, plants and bacteria, octanoyl-ACP => dihydrolipoyl-E2/H (module M00881, partly present)]
1) Octanoyl-[acp] => [Lipoyl-carrier protein E2]-N6-octanoyl-L-lysine. Octanoyl-[acp] + Lipoyl-carrier protein E2 <=> [Lipoyl-carrier protein E2]-N6-octanoyl-L-lysine + Acyl-carrier protein (R12427, EC 2.3.1.181). Catalysed by lipoyltransferase 1: LIPT1.
2) [Lipoyl-carrier protein E2]-N6-octanoyl-L-lysine => Enzyme N6-(dihydrolipoyl)lysine. [Lipoyl-carrier protein E2]-N6-octanoyl-L-lysine + [Fe-S] cluster scaffold protein carrying a [4Fe-4S]2+ cluster + 2 S-Adenosyl-L-methionine + 2 Reduced [2Fe-2S] ferredoxin + 8 H+ <=> Enzyme N6-(dihydrolipoyl)lysine + [Fe-S] cluster scaffold protein + 2 Hydrogen sulfide + 4 Fe2+ + 2 L-Methionine + 2 5'-Deoxyadenosine + 2 Oxidized [2Fe-2S] ferredoxin (R12423, EC 2.8.1.8). Catalysed by lipoyl synthase: LIAS.
3) From the substrate of step 1: Octanoyl-[acp] => [Glycine cleavage system H]-N6-octanoyl-L-lysine. Reaction R12428 (LIPT2), as in step 1 of module M00883.
4) [Glycine cleavage system H]-N6-octanoyl-L-lysine => Dihydrolipoylprotein. Reaction R12424 (LIAS), as in step 2 of module M00883.

[Further reactions]
* Links Enzyme N6-(dihydrolipoyl)lysine + 2-Methylpropanoyl-CoA and [Dihydrolipoyllysine-residue (2-methylpropanoyl)transferase] S-(2-methylpropanoyl)dihydrolipoyllysine. 2-Methylpropanoyl-CoA + Enzyme N6-(dihydrolipoyl)lysine <=> CoA + [Dihydrolipoyllysine-residue (2-methylpropanoyl)transferase] S-(2-methylpropanoyl)dihydrolipoyllysine (R02662, EC 2.3.1.168). Catalysed by 2-oxoisovalerate dehydrogenase E2 component (dihydrolipoyl transacylase): DBT (138073342).
* Links Enzyme N6-(dihydrolipoyl)lysine + (S)-2-Methylbutanoyl-CoA and [Dihydrolipoyllysine-residue (2-methylpropanoyl)transferase] S-(2-methylbutanoyl)dihydrolipoyllysine. (S)-2-Methylbutanoyl-CoA + Enzyme N6-(dihydrolipoyl)lysine <=> CoA + [Dihydrolipoyllysine-residue (2-methylpropanoyl)transferase] S-(2-methylbutanoyl)dihydrolipoyllysine (R03174, EC 2.3.1.168). Catalysed by 2-oxoisovalerate dehydrogenase E2 component (dihydrolipoyl transacylase): DBT.
* Links Enzyme N6-(dihydrolipoyl)lysine + 3-Methylbutanoyl-CoA and [Dihydrolipoyllysine-residue (2-methylpropanoyl)transferase] S-(3-methylbutanoyl)dihydrolipoyllysine. 3-Methylbutanoyl-CoA + Enzyme N6-(dihydrolipoyl)lysine <=> CoA + [Dihydrolipoyllysine-residue (2-methylpropanoyl)transferase] S-(3-methylbutanoyl)dihydrolipoyllysine (R04097, EC 2.3.1.168). Catalysed by 2-oxoisovalerate dehydrogenase E2 component (dihydrolipoyl transacylase): DBT.
* 2-Oxoglutarate + Thiamin diphosphate => 3-Carboxy-1-hydroxypropyl-ThPP. 2-Oxoglutarate + Thiamin diphosphate <=> 3-Carboxy-1-hydroxypropyl-ThPP + CO2 (R00621, EC 1.2.4.2). Catalysed by 2-oxoglutarate dehydrogenase E1 component: OGDH (138080082), OGDHL (138087222).
* 3-Carboxy-1-hydroxypropyl-ThPP + Enzyme N6-(lipoyl)lysine <=> [Dihydrolipoyllysine-residue succinyltransferase] S-succinyldihydrolipoyllysine + Thiamin diphosphate (R03316, EC 1.2.4.2). Catalysed by 2-oxoglutarate dehydrogenase E1 component: OGDH, OGDHL.
* Links Thiamin diphosphate + 3-Methyl-2-oxobutanoic acid and 2-Methyl-1-hydroxypropyl-ThPP. 3-Methyl-2-oxobutanoic acid + Thiamin diphosphate <=> 2-Methyl-1-hydroxypropyl-ThPP + CO2 (R07599, EC 1.2.4.4). Catalysed by 2-oxoisovalerate dehydrogenase E1 component subunit alpha: BCKDHA (138096379); 2-oxoisovalerate dehydrogenase E1 component subunit beta: BCKDHB (138089651).
* Links 2-Methyl-1-hydroxypropyl-ThPP + Enzyme N6-(lipoyl)lysine and Thiamin diphosphate + [Dihydrolipoyllysine-residue (2-methylpropanoyl)transferase] S-(2-methylpropanoyl)dihydrolipoyllysine. 2-Methyl-1-hydroxypropyl-ThPP + Enzyme N6-(lipoyl)lysine <=> [Dihydrolipoyllysine-residue (2-methylpropanoyl)transferase] S-(2-methylpropanoyl)dihydrolipoyllysine + Thiamin diphosphate (R07600, EC 1.2.4.4). Catalysed by 2-oxoisovalerate dehydrogenase E1 component subunit alpha: BCKDHA; 2-oxoisovalerate dehydrogenase E1 component subunit beta: BCKDHB.
* Links Thiamin diphosphate + 4-Methyl-2-oxopentanoate and 3-Methyl-1-hydroxybutyl-ThPP. 4-Methyl-2-oxopentanoate + Thiamin diphosphate <=> 3-Methyl-1-hydroxybutyl-ThPP + CO2 (R07601, EC 1.2.4.4). Catalysed by 2-oxoisovalerate dehydrogenase E1 component subunit alpha: BCKDHA; 2-oxoisovalerate dehydrogenase E1 component subunit beta: BCKDHB.
* Links 3-Methyl-1-hydroxybutyl-ThPP + Enzyme N6-(lipoyl)lysine and Thiamin diphosphate + [Dihydrolipoyllysine-residue (2-methylpropanoyl)transferase] S-(3-methylbutanoyl)dihydrolipoyllysine. 3-Methyl-1-hydroxybutyl-ThPP + Enzyme N6-(lipoyl)lysine <=> [Dihydrolipoyllysine-residue (2-methylpropanoyl)transferase] S-(3-methylbutanoyl)dihydrolipoyllysine + Thiamin diphosphate (R07602, EC 1.2.4.4). Catalysed by 2-oxoisovalerate dehydrogenase E1 component subunit alpha: BCKDHA; 2-oxoisovalerate dehydrogenase E1 component subunit beta: BCKDHB.
* Links Thiamin diphosphate + (S)-3-Methyl-2-oxopentanoic acid and 2-Methyl-1-hydroxybutyl-ThPP. (S)-3-Methyl-2-oxopentanoic acid + Thiamin diphosphate <=> 2-Methyl-1-hydroxybutyl-ThPP + CO2 (R07603, EC 1.2.4.4). Catalysed by 2-oxoisovalerate dehydrogenase E1 component subunit alpha: BCKDHA; 2-oxoisovalerate dehydrogenase E1 component subunit beta: BCKDHB.
* Links 2-Methyl-1-hydroxybutyl-ThPP + Enzyme N6-(lipoyl)lysine and Thiamin diphosphate + [Dihydrolipoyllysine-residue (2-methylpropanoyl)transferase] S-(2-methylbutanoyl)dihydrolipoyllysine. 2-Methyl-1-hydroxybutyl-ThPP + Enzyme N6-(lipoyl)lysine <=> [Dihydrolipoyllysine-residue (2-methylpropanoyl)transferase] S-(2-methylbutanoyl)dihydrolipoyllysine + Thiamin diphosphate (R07604, EC 1.2.4.4). Catalysed by 2-oxoisovalerate dehydrogenase E1 component subunit alpha: BCKDHA; 2-oxoisovalerate dehydrogenase E1 component subunit beta: BCKDHB.
* Thiamin diphosphate + 2-Oxoadipate => 4-Carboxy-1-hydroxybutyryl-ThPP. 2-Oxoadipate + Thiamin diphosphate <=> 4-Carboxy-1-hydroxybutyryl-ThPP + CO2 (R13166, EC 1.2.4.-). Catalysed by 2-oxoadipate dehydrogenase E1 component: DHTKD1 (138091233).
* 4-Carboxy-1-hydroxybutyryl-ThPP + Enzyme N6-(lipoyl)lysine <=> [Dihydrolipoyllysine-residue succinyltransferase] S-glutaryldihydrolipoyllysine + Thiamin diphosphate (R13167, EC 1.2.4.-). Catalysed by 2-oxoadipate dehydrogenase E1 component: DHTKD1.
* [Dihydrolipoyllysine-residue succinyltransferase] S-glutaryldihydrolipoyllysine => Enzyme N6-(dihydrolipoyl)lysine + Glutaryl-CoA. Glutaryl-CoA + Enzyme N6-(dihydrolipoyl)lysine <=> CoA + [Dihydrolipoyllysine-residue succinyltransferase] S-glutaryldihydrolipoyllysine (R02571, EC 2.3.1.61). Catalysed by 2-oxoglutarate dehydrogenase E2 component (dihydrolipoamide succinyltransferase): DLST (138072736).
* [Dihydrolipoyllysine-residue succinyltransferase] S-succinyldihydrolipoyllysine => Succinyl-CoA + Enzyme N6-(dihydrolipoyl)lysine. Succinyl-CoA + Enzyme N6-(dihydrolipoyl)lysine <=> CoA + [Dihydrolipoyllysine-residue succinyltransferase] S-succinyldihydrolipoyllysine (R02570, EC 2.3.1.61). Catalysed by 2-oxoglutarate dehydrogenase E2 component (dihydrolipoamide succinyltransferase): DLST.
* (R)-Lipoate => Lipoyl-AMP. ATP + (R)-Lipoate <=> Diphosphate + Lipoyl-AMP (R07770, EC 6.3.1.20). Catalysed by medium-chain acyl-CoA ligase / lipoate-activating enzyme: ACSM1 (138076115).
* Lipoyl-AMP => Enzyme N6-(lipoyl)lysine. Lipoyl-AMP + Lipoyl-carrier protein E2 <=> Enzyme N6-(lipoyl)lysine + AMP (R12450). Catalysed by lipoyltransferase 1: LIPT1.

[Modules complete in this genome]
* Glycine cleavage system (M00621)
* Pyruvate oxidation, pyruvate => acetyl-CoA (M00307)
* Lipoic acid biosynthesis, eukaryotes, octanoyl-ACP => dihydrolipoyl-H (M00882)
* Lipoic acid biosynthesis, animals and bacteria, octanoyl-ACP => dihydrolipoyl-H => dihydrolipoyl-E2 (M00883)
